A KEGG organism pathway
Organism: Rhinolophus ferrumequinum (greater horseshoe bat) (Eukaryotes > Animals > Mammals > Chiroptera)
Derived from the reference map by orthology, which does not show that the pathway is active here.

[Reaction sequence 1 (genes listed for only part of it)]
1) [Protein]-L-serine + UDP-N-acetyl-D-galactosamine => Tn antigen. UDP-N-acetyl-D-galactosamine + [Protein]-L-serine <=> UDP + Tn antigen (R05907, EC 2.4.1.41). Catalysed by polypeptide N-acetylgalactosaminyltransferase: GALNT1 (117011822), GALNT10 (117016702), GALNT9 (117017639), GALNT11 (117018101), GALNTL5 (117018237), GALNT2 (117018478), GALNT16 (117023600), GALNT17 (117024850), GALNT5 (117025528), GALNT13 (117025893), GALNT3 (117026278), GALNT4 (117028448), GALNT6 (117028476), GALNT8 (117029021), GALNT18 (117030369), GALNT12 (117032398), GALNT14 (117032672), GALNT15 (117037175), GALNT7 (117038312), GALNTL6 (117038435).
2) Tn antigen => Thomsen-Friedenreich antigen. UDP-D-galactose + Tn antigen <=> UDP + Thomsen-Friedenreich antigen (R05908, EC 2.4.1.122). Catalysed by glycoprotein-N-acetylgalactosamine 3-beta-galactosyltransferase: C1GALT1 (117012257); C1GALT1-specific chaperone 1: C1GALT1C1 (117020614).
3) Thomsen-Friedenreich antigen => (Gal)1 (GalNAc)1 (GlcNAc)1 (Ser/Thr)1. UDP-N-acetyl-D-glucosamine + Thomsen-Friedenreich antigen <=> UDP + G00025 (R05912, EC 2.4.1.102). Catalysed by beta-1,3-galactosyl-O-glycosyl-glycoprotein beta-1,6-N-acetylglucosaminyltransferase: GCNT1 (117032105); N-acetylglucosaminyltransferase 3, mucin type: GCNT3 (117022787); beta-1,6-N-acetylglucosaminyltransferase 4: GCNT4 (117024912).
4) From the product of step 1: Tn antigen => (GalNAc)1 (GlcNAc)1 (Ser/Thr)1. Reaction R05909. No gene is listed for this step.
5) (GalNAc)1 (GlcNAc)1 (Ser/Thr)1 => (GalNAc)1 (GlcNAc)2 (Ser/Thr)1. UDP-N-acetyl-D-glucosamine + G00028 <=> UDP + G00029 (R05915, EC 2.4.1.148). Catalysed by N-acetylglucosaminyltransferase 3, mucin type: GCNT3.
6) From the product of step 1: Tn antigen => (GalNAc)1 (GlcNAc)1 (Ser/Thr)1. UDP-N-acetyl-D-glucosamine + Tn antigen <=> UDP + G00031 (R05910, EC 2.4.1.102). Catalysed by beta-1,3-galactosyl-O-glycosyl-glycoprotein beta-1,6-N-acetylglucosaminyltransferase: GCNT1.

[Further reactions]
* Tn antigen => Sialyl-Tn antigen. CMP-N-acetylneuraminate + Tn antigen <=> CMP + Sialyl-Tn antigen (R05911, EC 2.4.3.3). Catalysed by alpha-N-acetylgalactosaminide alpha-2,6-sialyltransferase (sialyltransferase 7A): ST6GALNAC1 (117013049).
* Thomsen-Friedenreich antigen => Sialyl T antigen. CMP-N-acetylneuraminate + Thomsen-Friedenreich antigen <=> CMP + Sialyl T antigen (R05913, EC 2.4.3.4). Catalysed by beta-galactoside alpha-2,3-sialyltransferase (sialyltransferase 4A): ST3GAL1 (117033812); beta-galactoside alpha-2,3-sialyltransferase (sialyltransferase 4B): ST3GAL2 (117034313).
* Sialyl T antigen => (Gal)1 (GalNAc)1 (Neu5Ac)2 (Ser/Thr)1. CMP-N-acetylneuraminate + Sialyl T antigen <=> CMP + G00027 (R05914, EC 2.4.3.3, 2.4.3.7). Catalysed by N-acetylgalactosaminide alpha-2,6-sialyltransferase (sialyltransferase 7C): ST6GALNAC3 (117026467); N-acetylgalactosaminide alpha-2,6-sialyltransferase (sialyltransferase 7D): ST6GALNAC4 (117032330); alpha-N-acetylgalactosaminide alpha-2,6-sialyltransferase (sialyltransferase 7A): ST6GALNAC1; alpha-N-acetylgalactosaminide alpha-2,6-sialyltransferase (sialyltransferase 7B): ST6GALNAC2 (117013050), 117033332.
* Thomsen-Friedenreich antigen => (Gal)1 (GalNAc)1 (Neu5Ac)1 (Ser/Thr)1. CMP-N-acetylneuraminate + Thomsen-Friedenreich antigen <=> CMP + G10794 (R12704, EC 2.4.3.3). Catalysed by alpha-N-acetylgalactosaminide alpha-2,6-sialyltransferase (sialyltransferase 7A): ST6GALNAC1; alpha-N-acetylgalactosaminide alpha-2,6-sialyltransferase (sialyltransferase 7B): ST6GALNAC2, 117033332.
* Thomsen-Friedenreich antigen => (Gal)1 (GalNAc)1 (GlcNAc)1 (Ser/Thr)1. UDP-N-acetyl-D-glucosamine + Thomsen-Friedenreich antigen <=> UDP + G13153 (R12705). Catalysed by beta-1,3-N-acetylglucosaminyltransferase 3: B3GNT3 (117038056).
* (GalNAc)1 (GlcNAc)1 (Ser/Thr)1 => (Gal)1 (GalNAc)1 (GlcNAc)1 (Ser/Thr)1. UDP-D-galactose + G00031 <=> UDP + G00032 (R07628, EC 2.4.1.-). Catalysed by beta-1,4-galactosyltransferase 5: B4GALT5 (117015908).

This pathway is Mucin type O-glycan biosynthesis - Rhinolophus ferrumequinum (greater horseshoe bat).
KEGG pathway rfq00512
Class: Metabolism > Glycan biosynthesis and metabolism
